Clusters of the STRING functional association network
Organism: Halohasta litchfieldiae

Mixed, incl. Negative regulation of metabolic process, and HTH DNA binding domain: SEI54070.1, SEI61453.1, SEI62184.1, SEI61115.1, SEI68256.1, SEI66944.1, SEI71076.1, ftsZ, dtdA, SEI78443.1, SEI79627.1, SEI79764.1, SEI84986.1, amzA, SEI87894.1, SEI90553.1, SEI90594.1, SEJ02184.1, SEJ10681.1, SEJ20029.1, SEJ23324.1, SEJ25541.1
Mixed, incl. Negative regulation of metabolic process, and PAC2 family: SEI54070.1, SEI61453.1, SEI68256.1, SEI66944.1, SEI71076.1, SEI78443.1, SEI79627.1, SEI79764.1, SEI84986.1, SEI90553.1, SEI90594.1, SEJ02184.1
Mixed, incl. HD domain, and Blue (type 1) copper protein, binding site: SEI61453.1, SEI68256.1, SEI71076.1, SEI78443.1, SEI79627.1, SEI79764.1
Mixed, incl. PAC2 family, and Orc1-like, AAA ATPase domain: SEI54070.1, SEI66944.1, SEI84986.1, SEI90553.1, SEI90594.1, SEJ02184.1
Phosphate transport system protein PhoU, and Electron transport: SEI62184.1, SEI61115.1, SEJ10681.1, SEJ20029.1, SEJ23324.1, SEJ25541.1
Proton-transporting two-sector ATPase complex, and Peptidase S26: atpD, atpB, atpA, atpF, atpC, atpE, SEI46894.1, SEI46903.1, SEI46916.1, SEI47069.1, ppk, SEI76202.1, SEI87061.1, ppa, SEJ34483.1
Proton-transporting two-sector ATPase complex: atpD, atpB, atpA, atpF, atpC, atpE, SEI46894.1, SEI46903.1
Mixed, incl. Radical SAM, alpha/beta horseshoe, and Protein self-association: SEI70642.1, SEI70668.1, SEI70690.1, SEI70714.1, SEI70745.1, SEI70762.1
Chlorite dismutase, and Membrane protein proteolysis: SEI84811.1, SEI84836.1, SEJ22992.1, SEJ23013.1, SEJ23025.1
Folic acid biosynthetic process, and O-methyltransferase activity: SEI52303.1, mptD, SEJ05021.1, SEJ05043.1, SEJ05083.1, mptE, SEJ05000.1
Mixed, incl. Zinc finger, and Phosphatidic acid phosphatase type 2/haloperoxidase superfamily: SEI74939.1, SEI74966.1, SEJ15855.1, trm1, SEJ15902.1, SEJ15927.1
Mostly uncharacterized, incl. Helix-turn-helix, HxlR type, and DNA-binding HTH domain, TetR-type: SEI47862.1, SEI47874.1, SEI47817.1, SEI47829.1, SEI47842.1, SEI47853.1, SEI81004.1, SEI81031.1, endA, trpS, SEI81141.1
Mixed, incl. DNA-binding HTH domain, TetR-type, and Anticodon binding domain: SEI47862.1, SEI47874.1, SEI47817.1, SEI47829.1, SEI47842.1, SEI47853.1
Mixed, incl. Helix-turn-helix, HxlR type, and tRNA synthetases class I (W and Y): SEI81004.1, SEI81031.1, endA, trpS, SEI81141.1
Mixed, incl. Ribonuclease activity, and Cyclohydrolase activity: hjc, purO, SEI46688.1, SEI46698.1, rnp3, rnj, rnp2, SEI54486.1, gch3, SEI52145.1, SEI52158.1, SEI63303.1, SEI63319.1, SEI63340.1, SEI66650.1, SEI66668.1, SEI66682.1, SEI66707.1, SEI71729.1, SEI71748.1, ftsZ-2, SEI87474.1, SEI87493.1, SEI97381.1, secD, secF, rnp4, SEJ14753.1, rnp1, SEJ20886.1, mch, SEJ20924.1, SEJ25457.1, rnj-2, SEJ38978.1, SEJ38993.1
Mixed, incl. tRNA 5-end processing, and Cyclohydrolase activity: hjc, purO, rnp3, rnp2, SEI54486.1, gch3, SEI52145.1, SEI52158.1, SEI63303.1, SEI63319.1, SEI63340.1, SEI66650.1, SEI66668.1, SEI66682.1, SEI66707.1, SEI71729.1, SEI71748.1, rnp4, SEJ14753.1, rnp1, SEJ20886.1, mch, SEJ20924.1, SEJ25457.1, SEJ38978.1, SEJ38993.1
Mixed, incl. tRNA 5-end processing, and Cyclohydrolase activity: hjc, purO, rnp3, rnp2, SEI54486.1, gch3, SEI52145.1, SEI52158.1, SEI63303.1, SEI63319.1, SEI63340.1, SEI71729.1, SEI71748.1, rnp4, SEJ14753.1, rnp1, SEJ25457.1, SEJ38978.1, SEJ38993.1
Mixed, incl. tRNA 5-end processing, and Cyclohydrolase activity: hjc, purO, rnp3, rnp2, SEI54486.1, gch3, SEI71729.1, SEI71748.1, rnp4, SEJ14753.1, rnp1, SEJ25457.1, SEJ38978.1, SEJ38993.1
Cyclohydrolase activity, and NYN domain: hjc, purO, SEI54486.1, gch3, SEJ14753.1
Ribonuclease P complex, and RNA binding: rnp3, rnp2, rnp4, rnp1, SEJ38978.1, SEJ38993.1
Mixed, incl. Histone-fold, and Purine nucleotide salvage: SEI52145.1, SEI52158.1, SEI63303.1, SEI63319.1, SEI63340.1
Mixed, incl. Ribonuclease J, and Protein export membrane protein: SEI46688.1, SEI46698.1, rnj, ftsZ-2, SEI87474.1, SEI87493.1, SEI97381.1, secD, secF, rnj-2
Ribonuclease J, and Protein export membrane protein: rnj, SEI97381.1, secD, secF, rnj-2
Mixed, incl. CDP-alcohol phosphatidyltransferase, and Mechanosensitive ion channel MscS, transmembrane-2: SEI58359.1, SEI58372.1, SEI58434.1, SEI58450.1, SEI58468.1, SEI58491.1
Mixed, incl. Translation release factor activity, and Protein acylation: SEI72300.1, SEI72323.1, SEI72343.1, rtcB, SEJ28248.1, SEJ28263.1
Mixed, incl. Methyltransferase type 11, and SnoaL-like domain: SEI46927.1, SEI70302.1, SEI70326.1, SEI70349.1, SEI70369.1, SEI70389.1, SEI70964.1, SEI71544.1, SEI71565.1, SEI71574.1
Ubiquinone and other terpenoid-quinone biosynthesis, and Cold shock, CspA: SEI46927.1, SEI70964.1, SEI71544.1, SEI71565.1, SEI71574.1
Mixed, incl. SnoaL-like domain, and Methyltransferase domain: SEI70302.1, SEI70326.1, SEI70349.1, SEI70369.1, SEI70389.1
Mixed, incl. Lycopene cyclase domain, and Vitamin K metabolic process: SEI75476.1, SEI75498.1, SEI75521.1, SEI75538.1, SEI75592.1, SEI75633.1
Mixed, incl. Glycosyl transferase family 2, and Mannosylation: SEI84162.1, SEI84188.1, SEI84213.1, SEJ04844.1, SEJ04858.1, SEJ04884.1, SEJ04902.1, SEJ04922.1, SEJ04942.1, SEJ04965.1
Mixed, incl. GtrA-like protein, and Protein of unknown function (DUF555): SEJ04884.1, SEJ04902.1, SEJ04922.1, SEJ04942.1, SEJ04965.1
Mostly uncharacterized, incl. NYN domain, and ADP-ribose diphosphatase activity: SEI52851.1, SEI52866.1, SEI76426.1, SEI76443.1, SEI76456.1, SEI76479.1, SEI76491.1, SEI76509.1, SEI76540.1, SEI76549.1, SEI76569.1
Mixed, incl. NYN domain, and HD domain: SEI76491.1, SEI76509.1, SEI76540.1, SEI76549.1, SEI76569.1
Mixed, incl. Tubulin, conserved site, and NAD-dependent epimerase/dehydratase: SEI94930.1, SEI94953.1, SEI94965.1, SEI94986.1, cetZ-5
Lysine biosynthesis, and Arginine and proline metabolism: SEI47160.1, SEI47702.1, lysK, lysJ, lysZ, lysY, SEI47766.1, SEI47781.1, argH, argG, purA, SEI52779.1, SEI52986.1, pyrI, SEI62197.1, SEI66045.1, SEI82867.1, SEI86909.1, proC, proB, proA, SEI92404.1, SEI95403.1, SEI99401.1, SEJ00018.1, katG, SEJ19691.1, dapA, dapB, SEJ35238.1, dapF, lysA
Lysine biosynthesis, and Proline metabolic process: SEI47160.1, SEI47702.1, lysK, lysJ, lysZ, lysY, SEI47766.1, SEI47781.1, argH, argG, SEI62197.1, SEI66045.1, proC, proB, proA, SEI99401.1, SEJ19691.1, dapA, dapB, SEJ35238.1, dapF, lysA
Lysine biosynthesis, and Arginine biosynthetic process: SEI47160.1, SEI47702.1, lysK, lysJ, lysZ, lysY, SEI47766.1, SEI47781.1, argH, argG, SEI66045.1, SEI99401.1, dapA, dapB, SEJ35238.1, dapF, lysA
Arginine biosynthesis: lysJ, lysZ, lysY, argH, argG
Diaminopimelate metabolic process: dapA, dapB, SEJ35238.1, dapF, lysA
Proline metabolic process: SEI62197.1, proC, proB, proA, SEJ19691.1
